A pathway in Mus musculus.

Interactions:
- Snurf is linked to Ube2t
- Snurf is linked to Trp53
- Ube2t -> Fanci
- Fanci is linked to Ube2c
- Ube2c is linked to Ube2c
- Trp53 -> Rnf144b
- Trp53 -> Col9a1
- Trp53 -> Mtdh (dashed line)
- Trp53 -> Ube2t (dashed line)
- Trp53 is linked to COL9A3
- Trp53 -> Rad17 (dashed line)
- Trp53 -> Fanci (dashed line)
- Trp53 is linked to Rfc3
- Trp53 -> Trp53
- Trp53 is linked to S100a6
- Trp53 -> Egfr
- Trp53 -> Ube2c
- Trp53 -> Rfc4
- Trp53 -> ATAD2 (dashed line)
- Trp53 -> Lbr
- Trp53 <-> Myc
- Trp53 is linked to Cebpz
- Rnf144b is linked to Ube2t
- Col9a1 is linked to COL9A3
- Rad17 is linked to Rfc4
- Rfc4 is linked to Chtf8
- Rfc4 is linked to Myc
- Myc -> S100a6
- Myc -> Ube2c
- Myc -> Rfc? (dashed line)
- Myc -> RECCL4
- Myc is linked to Cebpz
- Myc -> Cd48
- Myc -> Lmnb2 (dashed line)
- S100a6 is linked to S100a6
- S100a6 is linked to Cacybp
- Cacybp is linked to Cacybp
- Rfc? -> Rfc3
- Rfc? -> Rfc4
- Rfc3 is linked to Rad17
- Rfc3 is linked to Dscc1
- Rfc3 is linked to Rfc4
- Rfc3 is linked to Chtf8
- Dscc1 is linked to Rfc4
- Dscc1 is linked to Chtf8
- RECCL4 is linked to RECCL4
- RECCL4 -> Lmnb2
- Egfr -> Egfr
- Egfr is linked to Myc
- Egfr -| Top2a (dashed line)
- Egfr is linked to Ctnnb1
- Top2a -> Myc (dashed line)
- Top2a is linked to Top2a
- Ctnnb1 <-> Trp53
- Ctnnb1 is linked to Cacybp
- Ctnnb1 <-> Myc
- Ctnnb1 -> Ctnnb1
- Ctnnb1 is linked to Ahctf1
- Ctnnb1 is linked to Brix1
- Brix1 is linked to Cd48
- ATAD2 -> Myc (dashed line)
- Lbr is linked to Myc
- Chtf18 is linked to Rfc3
- Chtf18 is linked to Dscc1
- Chtf18 is linked to Rfc4
- Chtf18 is linked to Chtf8
- Plac8 -> Trp53 (dashed line)
- Otud5 is linked to Trp53
- Otud5 is linked to Cacybp
- Mirlet7e -> Lbr
- Mirlet7e -> Fam91a1
- Mirlet7e -> Ahctf1
- Basc -> Rfc4
- Basc -> Rfc?

Genes and proteins (32): Lmnb2, Cd48, Mtdh, Ube2c, Col9a3, Plac8, Trp53, Col9a1, Ube2t, Rnf144b, Fanci, Snurf, Rad17, Dscc1, Rfc3, Chtf18, Top2a, Lbr, Otud5, Cacybp, S100a6, Ahctf1, Ctnnb1, Mirlet7e, Fam91a1, Atad2, Cebpz, Myc, Brix1, Chtf8, Rfc4, Egfr

This is the pathway: Gastric cancer network 2
Organism: Mus musculus. WikiPathways WP2363.
This pathway was inferred from Homo sapiens pathway WP2363.gpml (WP2363_r141753) with a 85.0% conversion rate.
Classified as: cancer pathway; disease pathway; stomach cancer; cancer; gastric adenocarcinoma

Network generated by mapping candidate oncogenes and tumor suppressor genes identified by integrated analysis of expression array and aCGH data. Network generated by Ingenuity Pathway Analysis.

Proteins on this pathway have targeted assays available via the CPTAC Assay Portal

References:
- Fan B et al. (2012) Integration of DNA copy number alterations and transcriptional expression analysis in human gastric cancer. PLoS One. PMID 22539939